Lipopolysaccharide biosynthesis in Kosakonia cowanii JCM 10956 = DSM 18146

Class: Bacterial outer membrane biogenesis. Proteins placed by automatic annotation (unreviewed entries).

Member: 3-deoxy-manno-octulosonate-8-phosphatase (EC 3.1.3.45). Genes: BWI95_07390 (A0A807LG12)
  3-deoxy-alpha-D-manno-2-octulosonate-8-phosphate + H2O = 3-deoxy-alpha-D-manno-oct-2-ulosonate + phosphate [RHEA:11500]
Member: 3-deoxy-8-phosphooctulonate synthase (EC 2.5.1.55). Genes: kdsA (BWI95_17700, A0A807LM52)
  D-arabinose 5-phosphate + phosphoenolpyruvate + H2O = 3-deoxy-alpha-D-manno-2-octulosonate-8-phosphate + phosphate [RHEA:14053]
Member: UDP-4-amino-4-deoxy-L-arabinose formyltransferase (EC 2.1.2.13); UDP-glucuronic acid oxidase (UDP-4-keto-hexauronic acid decarboxylating) (EC 1.1.1.305). Genes: arnA (BWI95_09185, A0A807LIF2)
  UDP-4-amino-4-deoxy-beta-L-arabinose + (6R)-10-formyltetrahydrofolate = UDP-4-deoxy-4-formamido-beta-L-arabinose + (6S)-5,6,7,8-tetrahydrofolate + H(+) [RHEA:24706]
  UDP-alpha-D-glucuronate + NAD(+) = UDP-beta-L-threo-pentopyranos-4-ulose + CO2 + NADH [RHEA:24702]
Member: UDP-4-amino-4-deoxy-L-arabinose aminotransferase (EC 2.6.1.87). Genes: arnB (BWI95_09175, A0A807LG45)
  UDP-4-amino-4-deoxy-beta-L-arabinose + 2-oxoglutarate = UDP-beta-L-threo-pentopyranos-4-ulose + L-glutamate [RHEA:24710]
Member: undecaprenyl-phosphate 4-deoxy-4-formamido-L-arabinose transferase (EC 2.4.2.53). Genes: arnC (BWI95_09180, A0A807LBW4)
  UDP-4-deoxy-4-formamido-beta-L-arabinose + di-trans,octa-cis-undecaprenyl phosphate = 4-deoxy-4-formamido-alpha-L-arabinopyranosyl di-trans,octa-cis-undecaprenyl phosphate + UDP [RHEA:27722]
Member: 4-deoxy-4-formamido-L-arabinose-phosphoundecaprenol deformylase (EC 3.5.1.n3). Genes: arnD (BWI95_09190, A0A807LF25)
  4-deoxy-4-formamido-alpha-L-arabinopyranosyl di-trans,octa-cis-undecaprenyl phosphate + H2O = 4-amino-4-deoxy-alpha-L-arabinopyranosyl di-trans,octa-cis-undecaprenyl phosphate + formate [RHEA:27734]
Member: Kdo2-lipid IVA acyltransferase (EC 2.3.1.241). Genes: lpxL (BWI95_14060, A0A807LFI1)
  an alpha-Kdo-(2->4)-alpha-Kdo-(2->6)-lipid IVA + a fatty acyl-[ACP] = an alpha-Kdo-(2->4)-alpha-Kdo-(2->6)-(acyl)-lipid IVA + holo-[ACP] [RHEA:69396]
Member: acyl-Kdo2-lipid IVA acyltransferase (EC 2.3.1.243). Genes: lpxM (BWI95_19080, A0A807LI33)
  an alpha-Kdo-(2->4)-alpha-Kdo-(2->6)-(acyl)-lipid IVA + a fatty acyl-[ACP] = an alpha-Kdo-(2->4)-alpha-Kdo-(2->6)-lipid A + holo-[ACP] [RHEA:69400]
Member: Kdo2-lipid IVA palmitoleoyltransferase (EC 2.3.1.242). Genes: lpxP (BWI95_15280, A0A807LIQ4), lpxP (BWI95_22145, A0A831EBS3)
  an alpha-Kdo-(2->4)-alpha-Kdo-(2->6)-lipid IVA + a fatty acyl-[ACP] = an acyl-alpha-Kdo-(2->4)-alpha-Kdo-(2->6)-lipid IVA + holo-[ACP] [RHEA:74287]
Member: Kdo2-lipid A phosphotransferase (EC 2.7.4.29). Genes: lpxT (BWI95_20710, A0A831EEF5)
  an alpha-Kdo-(2->4)-alpha-Kdo-(2->6)-lipid A + di-trans,octa-cis-undecaprenyl diphosphate = an alpha-D-Kdo-(2->4)-alpha-D-Kdo-(2->6)-lipid A 1-diphosphate + di-trans,octa-cis-undecaprenyl phosphate [RHEA:74291]
Other members. Genes: arnF (BWI95_09205, A0A807LD54), arnE (BWI95_09200, A0A807LGW0)
